DNA replication in Streptomyces reniochalinae

Class: Genetic information processing. Proteins placed by automatic annotation (unreviewed entries).

Member: ribonucleoside-diphosphate reductase (EC 1.17.4.1). Genes: DQ392_05760 (A0A367EWP9), DQ392_05765 (A0A367EXZ8)
  a 2'-deoxyribonucleoside 5'-diphosphate + [thioredoxin]-disulfide + H2O = a ribonucleoside 5'-diphosphate + [thioredoxin]-dithiol [RHEA:23252]
